Organism: Canis lupus familiaris
Source: Rat Genome Database Pathway Ontology annotations
Evidence codes: ISO sequence orthology

Genes annotated directly (13):
- FZD3 (frizzled class receptor 3): ISO PMID:17226800
- RHOA (ras homolog family member A): ISO PMID:15637299
- VANGL2: ISO PMID:17226800
- SCRIB: ISO PMID:17226800
- FZD6 (frizzled class receptor 6): ISO PMID:17226800
- CELSR1 (cadherin EGF LAG seven-pass G-type receptor 1): ISO PMID:17226800
- DAAM1 (dishevelled associated activator of morphogenesis 1): ISO PMID:17226800
- RAC1 (Rac family small GTPase 1): ISO PMID:15608632
- DVL2 (dishevelled segment polarity protein 2): ISO PMID:17226800
- PTK7 (protein tyrosine kinase 7 (inactive)): ISO PMID:17226800
- WNT7B (Wnt family member 7B): ISO PMID:15608632; ISO PMID:18177422
- PRICKLE1: ISO PMID:17226800
- DVL1 (dishevelled segment polarity protein 1): ISO PMID:15608632

Pathway: Wnt signaling, the planar cell polarity pathway
The planar cell polarity (PCP) Wnt signaling pathway plays an essential role in morphogenesis through the regulation of tissues patterning.
Identifier: PW:0000200
Parent terms: is a Wnt signaling, non-canonical pathway
